Organism: Photobacterium chitinilyticum. Proteins placed by automatic annotation (unreviewed entries).

Sub-pathway: (4-hydroxyphenyl)pyruvate from prephenate (NAD(+) route)
Step 1 of 1: prephenate dehydrogenase (EC 1.3.1.12); chorismate mutase (EC 5.4.99.5). Genes: EDI28_24685 (A0A444JIP0)
  prephenate + NAD(+) = 3-(4-hydroxyphenyl)pyruvate + CO2 + NADH [RHEA:13869]
  chorismate = prephenate [RHEA:13897]

Pathway: L-tyrosine biosynthesis (amino-acid biosynthesis) in Photobacterium chitinilyticum.
